Sulfur metabolism in Mycobacterium bacteremicum DSM 45578
Subsystem of EMBL GEMs Mycobacterium bacteremicum DSM 45578, a genome-scale metabolic model of Mycobacterium bacteremicum DSM 45578. It holds 6 reactions and 4 genes.
The model file names no subsystems; reactions are grouped by the subsystem or pathway that their identifiers have in BiGG, VMH, KEGG or MetaCyc, so a group may be only a fragment of its pathway.

1. FMNH2 dependent monooxygenase (FDMOtau)
   Reduced FMN + O2 + Taurine -> Aminoacetaldehyde + FMN + H+ + H2O + Sulfite  (cytosol)
   Genes: WP_083055888.1

2. Aminoacetaldehyde oxidation (ALDD31)
   Aminoacetaldehyde + H2O + NAD+ -> Glycine + 2 H+ + NADH  (cytosol)
   Genes: WP_083055616.1

3. Thiosulfate Reductase (TSULR3e), EC 2.8.1.3
   2 Reduced glutathione + Thiosulfate <-> Oxidized glutathione + Hydrogen sulfide + Sulfite  (cytosol)

4. MSHAMID
   H2O + Bimane conjugated mycothiol (mtb) -> 1D-myo-inositol 2-deoxy-D-glucopyranoside + Acetyl-cystine-bimane  (cytosol)
   Genes: WP_083060086.1

5. Mycothiol synthase (MSHS)
   Acetyl-CoA + Cys-1D-myo-inositol 2-deoxy-D-glucopyranoside -> CoA + Mycothiol (reduced)  (cytosol)
   Genes: WP_083059386.1

6. Metanesulfonate reductase  NADPH2 (MSULR), EC 1.8.2.2
   3 H2O + 3 NADP+ + Methanethiol <-> 4 H+ + Methanesulfonate + 3 NADPH  (cytosol)

Genes: WP_083055616.1, WP_083055888.1, WP_083060086.1, WP_083059386.1